MapMan bin: Nucleotide metabolism > purines > catabolism > 5'-nucleotidase
Species: Punica granatum
Database: MapMan bin assignment (PLAZA 5.0)
Identifier: 6.1.5.1
Parent bin: Nucleotide metabolism > purines > catabolism

Genes assigned to this bin (2):
- PGR031G1345
- PGR083G1162
